Organism: Drosophila melanogaster. Proteins placed by automatic annotation (unreviewed entries).

Sub-pathway: serotonin from L-tryptophan
Step 1 of 2: tryptophan 5-monooxygenase (EC 1.14.16.4). Genes: Trhn (CG9122, Q9W0K2)
  (6R)-L-erythro-5,6,7,8-tetrahydrobiopterin + L-tryptophan + O2 = 5-hydroxy-L-tryptophan + (4aS,6R)-4a-hydroxy-L-erythro-5,6,7,8-tetrahydrobiopterin [RHEA:16709]

Not placed at a step:
Other members. Genes: CG9122 (Q7JRM7)

Pathway: serotonin biosynthesis (aromatic compound metabolism) in Drosophila melanogaster.
